Chorismate biosynthesis in Bradyrhizobium cajani

Class: Metabolic intermediate biosynthesis. Proteins placed by automatic annotation (unreviewed entries).

Sub-pathway: chorismate from D-erythrose 4-phosphate and phosphoenolpyruvate
Step 1 of 7: 3-deoxy-7-phosphoheptulonate synthase (EC 2.5.1.54). Genes: GPL20_26880 (A0A844TC08)
  D-erythrose 4-phosphate + phosphoenolpyruvate + H2O = 7-phospho-2-dehydro-3-deoxy-D-arabino-heptonate + phosphate [RHEA:14717]
Step 2 of 7: 3-dehydroquinate synthase (EC 4.2.3.4). Genes: aroB (GPL20_34640, A0A844TKW3)
  7-phospho-2-dehydro-3-deoxy-D-arabino-heptonate = 3-dehydroquinate + phosphate [RHEA:21968]
Step 3 of 7: 3-dehydroquinate dehydratase (EC 4.2.1.10). Genes: aroQ (GPL20_16905, A0A844TFH5), aroQ (GPL20_34950, A0A844TG82)
  3-dehydroquinate = 3-dehydroshikimate + H2O [RHEA:21096]
Step 4 of 7: shikimate dehydrogenase (NADP(+)) (EC 1.1.1.25). Genes: aroE (GPL20_05190, A0A844T900), aroE (GPL20_17915, A0A844TJX4)
  shikimate + NADP(+) = 3-dehydroshikimate + NADPH + H(+) [RHEA:17737]
Step 5 of 7: shikimate kinase (EC 2.7.1.71). Genes: aroK (GPL20_34645, A0A844TI94), aroK (GPL20_17815, A0A844TJV5)
  shikimate + ATP = 3-phosphoshikimate + ADP + H(+) [RHEA:13121]
Step 6 of 7: 3-phosphoshikimate 1-carboxyvinyltransferase (EC 2.5.1.19). Genes: aroA (GPL20_30415, A0A844TNA7)
  3-phosphoshikimate + phosphoenolpyruvate = 5-O-(1-carboxyvinyl)-3-phosphoshikimate + phosphate [RHEA:21256]
Step 7 of 7: chorismate synthase (EC 4.2.3.5). Genes: aroC (GPL20_36660, A0A844TH38)
  5-O-(1-carboxyvinyl)-3-phosphoshikimate = chorismate + phosphate [RHEA:21020]
